Organism: Komagataella pastoris. Proteins placed by automatic annotation (unreviewed entries).

Other members. Genes: YFH7 (ATY40_BA7502228, A0A1B2JCZ6)

Pathway: chlorophyll biosynthesis (porphyrin-containing compound metabolism) in Komagataella pastoris.
